Poly-(R)-3-hydroxybutanoate biosynthesis in Thermolongibacillus altinsuensis

Class: Biopolymer metabolism. Proteins placed by automatic annotation (unreviewed entries).

Member. Genes: EDD69_107109 (A0A4R1QFN5)
  (3R)-3-hydroxybutanoyl-CoA + [(3R)-hydroxybutanoate](n) = [(3R)-hydroxybutanoate](n+1) + CoA [RHEA:15405]
